A KEGG organism pathway
Organism: Halobacillus amylolyticus (Prokaryotes > Bacteria > Bacilli > Halobacillus)
The steps and any description are KEGG's general ones. This genome's genes are matched to them by orthology.

Reaction sequence 1:
1. L-Glutamate => N-Acetyl-L-glutamate. Acetyl-CoA + L-Glutamate <=> CoA + N-Acetyl-L-glutamate (R00259, EC 2.3.1.1). Catalysed by glutamate N-acetyltransferase / amino-acid N-acetyltransferase: argJ (MUO15_15370).
2. N-Acetyl-L-glutamate => N-Acetyl-L-glutamate 5-phosphate. ATP + N-Acetyl-L-glutamate <=> ADP + N-Acetyl-L-glutamate 5-phosphate (R02649, EC 2.7.2.8). Catalysed by acetylglutamate kinase: argB (MUO15_15375).
3. N-Acetyl-L-glutamate 5-phosphate => N-Acetyl-L-glutamate 5-semialdehyde. N-Acetyl-L-glutamate 5-semialdehyde + Orthophosphate + NADP+ <=> N-Acetyl-L-glutamate 5-phosphate + NADPH + H+ (R03443, EC 1.2.1.38). Catalysed by N-acetyl-gamma-glutamyl-phosphate reductase: argC (MUO15_15365).
4. N-Acetyl-L-glutamate 5-semialdehyde => N-Acetylornithine. N-Acetylornithine + 2-Oxoglutarate <=> N-Acetyl-L-glutamate 5-semialdehyde + L-Glutamate (R02283, EC 2.6.1.11). Catalysed by acetylornithine/N-succinyldiaminopimelate aminotransferase: MUO15_15380.
5. N-Acetylornithine <=> L-Ornithine. N-Acetylornithine + L-Glutamate <=> L-Ornithine + N-Acetyl-L-glutamate (R02282, EC 2.3.1.35). Catalysed by glutamate N-acetyltransferase / amino-acid N-acetyltransferase: argJ.

Reaction sequence 2:
1. Carbamoyl phosphate + L-Ornithine => L-Citrulline. Carbamoyl phosphate + L-Ornithine <=> Orthophosphate + L-Citrulline (R01398, EC 2.1.3.3). Catalysed by ornithine carbamoyltransferase: argF (MUO15_15395).
2. L-Citrulline + L-Aspartate => N-(L-Arginino)succinate. ATP + L-Citrulline + L-Aspartate <=> AMP + Diphosphate + N-(L-Arginino)succinate (R01954, EC 6.3.4.5). Catalysed by argininosuccinate synthase: MUO15_07805.
3. N-(L-Arginino)succinate => L-Arginine + Fumarate. N-(L-Arginino)succinate <=> Fumarate + L-Arginine (R01086, EC 4.3.2.1). Catalysed by argininosuccinate lyase: argH (MUO15_07800).

Reaction sequence 3 (genes listed for only part of it):
1. Ammonia => L-Glutamine. ATP + L-Glutamate + Ammonia <=> ADP + Orthophosphate + L-Glutamine (R00253, EC 6.3.1.2). Catalysed by glutamine synthetase: glnA (MUO15_03595), glnA (MUO15_08300).
2. L-Glutamine => Carbamoyl phosphate. 2 ATP + L-Glutamine + HCO3- + H2O <=> 2 ADP + Orthophosphate + L-Glutamate + Carbamoyl phosphate (R00575, EC 6.3.5.5). Catalysed by carbamoyl-phosphate synthase large subunit: carB (MUO15_05150), MUO15_15390; carbamoyl-phosphate synthase small subunit: MUO15_05155, MUO15_15385.
3. Carbamoyl phosphate => L-Citrulline. Reaction R01398 (argF), as in step 1 of reaction sequence 2.
4. L-Citrulline => N-(L-Arginino)succinate. Reaction R01954 (MUO15_07805), as in step 2 of reaction sequence 2.
5. N-(L-Arginino)succinate => L-Arginine. Reaction R01086 (argH), as in step 3 of reaction sequence 2.
6. L-Arginine => CO2 + Ammonia. Reaction R13308. No gene is listed for this step.

Further reactions:
- L-Arginine => L-Ornithine + Urea. L-Arginine + H2O <=> L-Ornithine + Urea (R00551, EC 3.5.3.1). Catalysed by arginase: rocF (MUO15_12880).
- L-Glutamate <=> Ammonia. L-Glutamate + NAD+ + H2O <=> 2-Oxoglutarate + Ammonia + NADH + H+ (R00243, EC 1.4.1.2). Catalysed by glutamate dehydrogenase: MUO15_02300, MUO15_02675.
- L-Arginine <=> L-Citrulline. 2 L-Arginine + 3 Reduced flavodoxin + 4 Oxygen <=> 2 L-Citrulline + 2 Nitric oxide + 3 Oxidized flavodoxin + 4 H2O (R11711, EC 1.14.14.47). Catalysed by nitric-oxide synthase, bacterial: MUO15_11800.
- L-Glutamine => Ammonia. L-Glutamine + H2O <=> L-Glutamate + Ammonia (R00256, EC 3.5.1.2, 6.3.5.5). Catalysed by glutaminase: glsA (MUO15_05520), glsA (MUO15_12385); carbamoyl-phosphate synthase large subunit: carB, MUO15_15390; carbamoyl-phosphate synthase small subunit: MUO15_05155, MUO15_15385; phosphoribosylformylglycinamidine synthase subunit PurQ / glutaminase: purQ (MUO15_10760).
- 2-Oxoglutarate => L-Glutamate. L-Aspartate + 2-Oxoglutarate <=> Oxaloacetate + L-Glutamate (R00355, EC 2.6.1.1). Catalysed by aspartate aminotransferase: MUO15_02940.

This pathway is Arginine biosynthesis - Halobacillus amylolyticus.
KEGG pathway hamy00220
Class: Metabolism > Amino acid metabolism

Modules complete in this genome:
- Ornithine biosynthesis, glutamate => ornithine (M00028)
- Arginine biosynthesis, ornithine => arginine (M00844)
